Receptor: DSG2
Organism: Macaca mulatta

Ligands in cell-cell communication lists:
1. DSC1: listed by ConnectomeDB2025; inferred from the human pair; PMID 27298358
2. DSC2: listed by ConnectomeDB2025; inferred from the human pair; PMID 27298358
3. DSC3: listed by ConnectomeDB2025; inferred from the human pair; PMID 27298358
4. DSG2: listed by ConnectomeDB2025; inferred from the human pair; PMID 21098030